Glycerol degradation via glycerol kinase pathway in Enterococcus dispar ATCC 51266

Class: Polyol metabolism. Proteins placed by automatic annotation (unreviewed entries).

Sub-pathway: sn-glycerol 3-phosphate from glycerol
Step 1 of 1: glycerol kinase (EC 2.7.1.30). Genes: glpK (OMK_00935, S0KNH6)
  glycerol + ATP = sn-glycerol 3-phosphate + ADP + H(+) [RHEA:21644]
